Hydrogen sulfide biosynthesis in Acetobacter vaccinii

Class: Sulfur metabolism. Proteins placed by automatic annotation (unreviewed entries).

Sub-pathway: sulfite from sulfate
Step 1 of 3: sulfate adenylyltransferase (EC 2.7.7.4); adenylyl-sulfate kinase (EC 2.7.1.25). Genes: cysC (FLP30_12045, A0A5C1YPS6)
  sulfate + ATP + H(+) = adenosine 5'-phosphosulfate + diphosphate [RHEA:18133]
  adenosine 5'-phosphosulfate + ATP = 3'-phosphoadenylyl sulfate + ADP + H(+) [RHEA:24152]
